L-threonine biosynthesis in Caballeronia glathei

Class: Amino-acid biosynthesis. Proteins placed by automatic annotation (unreviewed entries).

Sub-pathway: L-threonine from L-aspartate
Step 1 of 5: aspartate kinase (EC 2.7.2.4). Genes: BG61_38215 (A0A069PRJ5)
  L-aspartate + ATP = 4-phospho-L-aspartate + ADP [RHEA:23776]
Step 2 of 5: aspartate-semialdehyde dehydrogenase (EC 1.2.1.11). Genes: asd (BG61_37180, A0A069PDY6)
  L-aspartate 4-semialdehyde + phosphate + NADP(+) = 4-phospho-L-aspartate + NADPH + H(+) [RHEA:24284]
Step 4 of 5: homoserine kinase (EC 2.7.1.39). Genes: thrB (BG61_20125, A0A069PKI6)
  L-homoserine + ATP = O-phospho-L-homoserine + ADP + H(+) [RHEA:13985]
Step 5 of 5: threonine synthase (EC 4.2.3.1). Genes: BG61_30760 (A0A069PIF8)
  O-phospho-L-homoserine + H2O = L-threonine + phosphate [RHEA:10840]

Not placed at a step:
Other members. Genes: BG61_30755 (A0A069PG90)
